# RNA degradation - Pseudoxanthomonas winnipegensis
KEGG pathway pwi03018
Organism: Pseudoxanthomonas winnipegensis (Prokaryotes > Bacteria > other Gammaproteobacteria > Pseudoxanthomonas)
Projected from a reference pathway through KEGG orthologs, so not all of it need apply to this organism.
Class: Genetic Information Processing > Folding, sorting and degradation

The correct processing, quality control and turnover of cellular RNA molecules are critical to many aspects in the expression of genetic information. In eukaryotes, two major pathways of mRNA decay exist and both pathways are initiated by poly(A) shortening of the mRNA. In the 5' to 3' pathway, this is followed by decapping which then permits the 5' to 3' exonucleolytic degradation of transcripts. In the 3' to 5' pathway, the exosome, a large multisubunit complex, plays a key role. The exosome exists in archaeal cells, too. In bacteria, endoribonuclease E, a key enzyme involved in RNA decay and processing, organizes a protein complex called degradosome. RNase E or R interacts with the phosphate-dependent exoribonuclease polynucleotide phosphorylase, DEAD-box helicases, and additional factors in the RNA-degrading complex.

Genes:
* MWN52_16270: RNA pyrophosphohydrolase [K08311; EC 3.6.1.-]
* rne (MWN52_10935): ribonuclease E [K08300; EC 3.1.26.12]
* rhlB (MWN52_17555): ATP-dependent RNA helicase RhlB [K03732; EC 5.6.2.7]
* eno (MWN52_12040): phosphopyruvate hydratase [K01689; EC 4.2.1.11]
* pnp (MWN52_08100): polyribonucleotide nucleotidyltransferase [K00962; EC 2.7.7.8]
* MWN52_16365: DEAD/DEAH box helicase [K11927; EC 5.6.2.7]
* rnr (MWN52_07155): ribonuclease R [K12573; EC 3.1.13.1]
* MWN52_05740: DEAD/DEAH box helicase [K05592; EC 5.6.2.7]
* recQ (MWN52_14315): DNA helicase RecQ [K03654; EC 5.6.2.4]
* rho (MWN52_17565): transcription termination factor Rho [K03628]
* dnaK (MWN52_10290): molecular chaperone DnaK [K04043]
* groL (MWN52_16115): chaperonin GroEL [K04077; EC 5.6.1.7]
* hfq (MWN52_06125): RNA chaperone Hfq [K03666]
* ppk1 (MWN52_06155): polyphosphate kinase 1 [K00937; EC 2.7.4.1]
* ppk2 (MWN52_05145): polyphosphate kinase 2 [K22468; EC 2.7.4.34]
* pcnB (MWN52_07705): polynucleotide adenylyltransferase PcnB [K00970; EC 2.7.7.19]
